Organism: Ampelomyces quisqualis. Proteins placed by automatic annotation (unreviewed entries).

Member. Genes: BDU57DRAFT_521733 (A0A6A5QCI8)
  ATP + H2O = ADP + phosphate + H(+) [RHEA:13065]
Other members. Genes: MEF1 (BDU57DRAFT_558823, A0A6A5QEM9)

Pathway: polypeptide chain elongation (protein biosynthesis) in Ampelomyces quisqualis.
